One subsystem of 1288410.14 (emmamglass/ProbioticsAndWomensHealth), a genome-scale metabolic model of Pseudomonas guariconensis: 3 reactions and 3 genes.
The model file names no subsystems; reactions are grouped by the subsystem or pathway that their identifiers have in BiGG, VMH, KEGG or MetaCyc, so a group may be only a fragment of its pathway.
Gene identifiers with a prefix, such as psv:PVLB_22275, appear to be sequence matches in KEGG and can belong to other species.

1. octanoyl-[acp]:protein N6-octanoyltransferase, EC 2.3.1.181
   Apoprotein + Octanoyl-ACP <=> Protein N6-(octanoyl)lysine + H+ + ACP  (cytosol)
   Genes: psv:PVLB_22275 or bdo:EL88_08185

2. ATP:lipoate adenylyltransferase, EC 2.7.7.63
   (R)-Lipoic acid + ATP => PPi + Lipoyl-AMP  (cytosol)
   Genes: dpg:DESPIGER_2275

3. rxn07585, EC 2.7.7.63
   Lipoyl-AMP + Apoprotein <=> AMP + 2 H+ + Protein N6-(lipoyl)lysine  (cytosol)
   Genes: dpg:DESPIGER_2275

Subsystem: Lipoic acid metabolism